O-Antigen nucleotide sugar biosynthesis - Roseitalea porphyridii
KEGG pathway rpod00541
Organism: Roseitalea porphyridii (Prokaryotes > Bacteria > Alphaproteobacteria > Roseitalea)
Projected from a reference pathway through KEGG orthologs, so not all of it need apply to this organism.
Class: Metabolism > Glycan biosynthesis and metabolism

## UDP-ManNAcA biosynthesis, UDP-GlcNAc => UDP-ManNAcA (module M01014, complete in this genome)
Step 1: UDP-N-acetyl-alpha-D-glucosamine <=> UDP-N-acetyl-D-mannosamine (R00420, EC 5.1.3.14). Catalysed by UDP-N-acetylglucosamine 2-epimerase (non-hydrolysing): E0E05_09375.
Step 2: UDP-N-acetyl-D-mannosamine => UDP-N-acetyl-D-mannosaminouronate. UDP-N-acetyl-D-mannosamine + 2 NAD+ + H2O <=> UDP-N-acetyl-D-mannosaminouronate + 2 NADH + 2 H+ (R03317, EC 1.1.1.336). Catalysed by UDP-N-acetyl-D-mannosaminuronic acid dehydrogenase: E0E05_09380.

## CDP-Abe biosynthesis, Glc-1P => CDP-Abe (module M01030, partly present)
Step 1: D-Glucose 1-phosphate <=> CDP-glucose. CTP + D-Glucose 1-phosphate <=> Diphosphate + CDP-glucose (R00956, EC 2.7.7.33). Catalysed by glucose-1-phosphate cytidylyltransferase: rfbF (E0E05_09520).
Step 2: CDP-glucose => CDP-4-dehydro-6-deoxy-D-glucose. CDP-glucose <=> CDP-4-dehydro-6-deoxy-D-glucose + H2O (R02426, EC 4.2.1.45). Catalysed by CDP-glucose 4,6-dehydratase: rfbG (E0E05_09525).
Step 3: CDP-4-dehydro-6-deoxy-D-glucose => CDP-4-dehydro-3,6-dideoxy-D-glucose. Reaction R03391 or R03392. No gene is listed for this step.
Step 4: CDP-4-dehydro-3,6-dideoxy-D-glucose => CDP-abequose. Reaction R08711. No gene is listed for this step.

## Further reactions
* UDP-N-acetyl-alpha-D-glucosamine => UDP-2-acetamido-2,6-dideoxy-beta-L-arabino-hexos-4-ulose. UDP-N-acetyl-alpha-D-glucosamine <=> UDP-2-acetamido-2,6-dideoxy-beta-L-arabino-hexos-4-ulose + H2O (R09697, EC 4.2.1.115). Catalysed by UDP-N-acetylglucosamine 4,6-dehydratase: pseB (E0E05_09385).
* dTDP-glucose => dTDP-4-oxo-6-deoxy-D-glucose. dTDP-glucose <=> dTDP-4-oxo-6-deoxy-D-glucose + H2O (R06513, EC 4.2.1.46). Catalysed by dTDP-glucose 4,6-dehydratase: E0E05_12710.
* D-Glucose 1-phosphate <=> UDP-glucose. UTP + D-Glucose 1-phosphate <=> Diphosphate + UDP-glucose (R00289, EC 2.7.7.9). Catalysed by UTP--glucose-1-phosphate uridylyltransferase: E0E05_15060.
* N-Acetyl-alpha-D-glucosamine 1-phosphate => UDP-N-acetyl-alpha-D-glucosamine. UTP + N-Acetyl-alpha-D-glucosamine 1-phosphate <=> Diphosphate + UDP-N-acetyl-alpha-D-glucosamine (R00416, EC 2.7.7.23). Catalysed by bifunctional UDP-N-acetylglucosamine pyrophosphorylase / glucosamine-1-phosphate N-acetyltransferase: glmU (E0E05_09280).

## Other genes on the map
* galE (E0E05_15055): UDP-glucose 4-epimerase GalE [K01784; EC 5.1.3.2]

## Modules complete in this genome
* UDP-ManNAcA biosynthesis, UDP-GlcNAc => UDP-ManNAcA (M01014)
